DNA replication in Streptococcus symci

Class: Genetic information processing. Proteins placed by automatic annotation (unreviewed entries).

Member: ribonucleoside-diphosphate reductase (EC 1.17.4.1). Genes: nrdF (FJN11_04945, A0A501P984), nrdE (FJN11_04940, A0A501PA67)
  a 2'-deoxyribonucleoside 5'-diphosphate + [thioredoxin]-disulfide + H2O = a ribonucleoside 5'-diphosphate + [thioredoxin]-dithiol [RHEA:23252]
